Isoprenoid biosynthesis in Nitrosomonas europaea ATCC 19718

Genome GCF_000009145.1 (Betaproteobacteria); 9 of 18 orthologous groups present.

- GlpA, Glycerol-3-phosphate dehydrogenase (COG0578; EC 1.1.5.3): ALW85_RS01955 (WP_011111005.1, 391 aa)
- GpsA, Glycerol-3-phosphate dehydrogenase (COG0240; EC 1.1.1.94): ALW85_RS11540 (WP_011112701.1, 329 aa)
- LldD, Isopentenyl-diphosphate delta-isomerase (COG1304; EC 5.3.3.2): ALW85_RS11095 (WP_011112628.1, 361 aa)
- Dxr, 1-deoxy-D-xylulose 5-phosphate reductoisomerase (COG0743; EC 1.1.1.267): ALW85_RS08910 (WP_011112266.1, 413 aa)
- IspA, Geranylgeranyl pyrophosphate synthase (COG0142; EC 2.5.1.10): ALW85_RS06025 (WP_011111751.1, 297 aa), ALW85_RS09970 (WP_011112452.1, 322 aa)
- IspD, 2-C-methyl-D-erythritol 4-phosphate cytidylyltransferase (COG1211; EC 2.7.7.60): ALW85_RS04180 (WP_011111412.1, 272 aa), ALW85_RS07395 (WP_011111980.1, 235 aa)
- IspE, 4-diphosphocytidyl-2-C-methyl-D-erythritol 2-phosphate synthase (COG1947; EC 2.7.1.148): ALW85_RS09525 (WP_011112369.1, 278 aa)
- IspF, 2-C-methyl-D-erythritol 2,4-cyclodiphosphate synthase (COG0245; EC 4.6.1.12): ALW85_RS07340 (WP_011111970.1, 163 aa)
- IspH, 4-Hydroxy-3-methylbut-2-enyl diphosphate reductase IspH (COG0761; EC 1.17.7.4): ALW85_RS03400 (WP_011111272.1, 323 aa)
Not found in this genome: DAK1 (COG2376), GldA (COG0371), PksG (COG3425), HMG1 (COG1257), ERG12 (COG1577), ERG8 (COG3890), MVD1 (COG3407), Idi (COG1443), IspG (COG0821)
